EMBL GEMs Chlamydia psittaci 6BC: Threonine and Lysine Metabolism
Organism: Chlamydia psittaci 6BC
4 reactions and 4 genes.
The model file names no subsystems; reactions are grouped by the subsystem or pathway that their identifiers have in BiGG, VMH, KEGG or MetaCyc, so a group may be only a fragment of its pathway.

1. Aspartate kinase, EC 2.7.2.4
   L-Aspartate + ATP ⇌ 4-Phospho-L-aspartate + ADP  (cytosol)
   Genes: G5O_RS08690

2. Diaminopimelate epimerase, EC 5.1.1.7
   LL-2,6-Diaminoheptanedioate ⇌ Meso-2,6-Diaminoheptanedioate  (cytosol)
   Genes: dapF

3. Dihydrodipicolinate synthase
   L-Aspartate 4-semialdehyde + Pyruvate → 2,3-Dihydrodipicolinate + H+ + 2 H2O  (cytosol)
   Genes: dapA

4. Dihydrodipicolinate reductase (NADPH), EC 1.3.1.26
   2,3-Dihydrodipicolinate + H+ + NADPH → NADP+ + 2,3,4,5-Tetrahydrodipicolinate  (cytosol)
   Genes: G5O_RS08700